D-ribose degradation in Pseudonocardia bannensis

Class: Carbohydrate metabolism. Proteins placed by automatic annotation (unreviewed entries).

Sub-pathway: D-ribose 5-phosphate from beta-D-ribopyranose
Step 2 of 2: ribokinase (EC 2.7.1.15). Genes: rbsK (HF519_26155, A0A848DR17)
  D-ribose + ATP = D-ribose 5-phosphate + ADP + H(+) [RHEA:13697]
